MapMan bin: Chromatin organisation > post-translational histone modification > histone lysine methylation > JmjC group histone demethylase activities
Species: Brassica oleracea
Database: MapMan bin assignment (PLAZA 5.0)
Identifier: 12.3.3.8
Parent bin: Chromatin organisation > post-translational histone modification > histone lysine methylation
Child terms with annotated genes: Chromatin organisation > post-translational histone modification > histone lysine methylation > JmjC group histone demethylase activities > histone demethylase (KDM3) (12); Chromatin organisation > post-translational histone modification > histone lysine methylation > JmjC group histone demethylase activities > histone demethylase (KDM5) (1); Chromatin organisation > post-translational histone modification > histone lysine methylation > JmjC group histone demethylase activities > histone demethylase (JMJD6) (2); Chromatin organisation > post-translational histone modification > histone lysine methylation > JmjC group histone demethylase activities > histone demethylase (PKDM7) (9); Chromatin organisation > post-translational histone modification > histone lysine methylation > JmjC group histone demethylase activities > histone demethylase (PKDM8) (3); Chromatin organisation > post-translational histone modification > histone lysine methylation > JmjC group histone demethylase activities > histone demethylase (PKDM9) (2); Chromatin organisation > post-translational histone modification > histone lysine methylation > JmjC group histone demethylase activities > histone demethylase (PKDM11) (1); Chromatin organisation > post-translational histone modification > histone lysine methylation > JmjC group histone demethylase activities > histone demethylase (PKDM12) (1)

Chromatin organisation > post-translational histone modification > histone lysine methylation > JmjC group histone demethylase activities > histone demethylase (KDM3) (12):
- BolC1t01487H
- BolC3t16150H
- BolC3t16152H
- BolC4t24380H
- BolC5t34623H
- BolC7t45620H
- BolC7t45709H
- BolC8t48883H
- BolC8t49140H
- BolC9t53026H
- BolC9t53027H
- BolC9t54895H

Chromatin organisation > post-translational histone modification > histone lysine methylation > JmjC group histone demethylase activities > histone demethylase (KDM5) (1):
BolC9t54546H

Chromatin organisation > post-translational histone modification > histone lysine methylation > JmjC group histone demethylase activities > histone demethylase (JMJD6) (2):
BolC6t40246H BolC9t59766H

Chromatin organisation > post-translational histone modification > histone lysine methylation > JmjC group histone demethylase activities > histone demethylase (PKDM7) (9):
- BolC4t22463H
- BolC3t14964H
- BolC5t31718H
- BolC1t01397H
- BolC4t27881H
- BolC8t48838H
- BolC8t48194H
- BolC5t29430H
- BolC4t27967H

Chromatin organisation > post-translational histone modification > histone lysine methylation > JmjC group histone demethylase activities > histone demethylase (PKDM8) (3):
BolC7t43591H, BolC9t55773H, BolC2t10837H

Chromatin organisation > post-translational histone modification > histone lysine methylation > JmjC group histone demethylase activities > histone demethylase (PKDM9) (2):
- BolC8t49972H
- BolC9t60003H

Chromatin organisation > post-translational histone modification > histone lysine methylation > JmjC group histone demethylase activities > histone demethylase (PKDM11) (1):
- BolC9t53826H

Chromatin organisation > post-translational histone modification > histone lysine methylation > JmjC group histone demethylase activities > histone demethylase (PKDM12) (1):
BolC5t33056H
